Organism: Ruegeria intermedia. Proteins placed by automatic annotation (unreviewed entries).

Sub-pathway: heme A from heme O
Step 1 of 1: heme a synthase (EC 1.17.99.9). Genes: ctaA (SAMN05444279_102143, A0A1M4TEN8)
  Fe(II)-heme o + 2 A + H2O = Fe(II)-heme a + 2 AH2 [RHEA:63388]

Pathway: heme A biosynthesis (porphyrin-containing compound metabolism) in Ruegeria intermedia.
